A KEGG organism pathway
Organism: Thiohalobacter thiocyanaticus (Prokaryotes > Bacteria > other Gammaproteobacteria > Thiohalobacter)
Derived from the reference map by orthology, which does not show that the pathway is active here.

## Reaction sequence 1
1) L-Glutamate => L-Glutamyl 5-phosphate. ATP + L-Glutamate <=> ADP + L-Glutamyl 5-phosphate (R00239, EC 2.7.2.11). Catalysed by glutamate 5-kinase: FOKN1_0903.
2) L-Glutamyl 5-phosphate => L-Glutamate 5-semialdehyde. L-Glutamate 5-semialdehyde + Orthophosphate + NADP+ <=> L-Glutamyl 5-phosphate + NADPH + H+ (R03313, EC 1.2.1.41). Catalysed by glutamate-5-semialdehyde dehydrogenase: FOKN1_0992.
3) L-Glutamate 5-semialdehyde <=> (S)-1-Pyrroline-5-carboxylate. L-Glutamate 5-semialdehyde <=> (S)-1-Pyrroline-5-carboxylate + H2O (R03314). Non-enzymatic.
4) (S)-1-Pyrroline-5-carboxylate <=> L-Proline. L-Proline + NADP+ <=> (S)-1-Pyrroline-5-carboxylate + NADPH + H+ (R01251, EC 1.5.1.2). Catalysed by pyrroline-5-carboxylate reductase: FOKN1_3021.

## Reaction sequence 2 (genes listed for only part of it)
1) L-Arginine => Agmatine. L-Arginine <=> Agmatine + CO2 (R00566, EC 4.1.1.19). Catalysed by arginine decarboxylase: FOKN1_0096.
2) Agmatine => Putrescine. Reaction R01157. No gene is listed for this step.
3) New starting compound: S-Adenosyl-L-methionine => S-Adenosylmethioninamine. S-Adenosyl-L-methionine + H+ <=> S-Adenosylmethioninamine + CO2 (R00178, EC 4.1.1.50). Catalysed by S-adenosylmethionine decarboxylase: FOKN1_2930, FOKN1_1248.
4) S-Adenosylmethioninamine + Putrescine => Spermidine. S-Adenosylmethioninamine + Putrescine <=> 5'-Methylthioadenosine + Spermidine (R01920, EC 2.5.1.16). Catalysed by spermidine synthase: FOKN1_0848, FOKN1_0097.

## Further reactions
(S)-1-Pyrroline-5-carboxylate <=> L-Proline. L-Proline + NAD+ <=> (S)-1-Pyrroline-5-carboxylate + NADH + H+ (R01248, EC 1.5.1.2). Catalysed by pyrroline-5-carboxylate reductase: FOKN1_3021.
N-Carbamoylputrescine => Putrescine. N-Carbamoylputrescine + H2O <=> Putrescine + CO2 + Ammonia (R01152, EC 3.5.1.53). Catalysed by N-carbamoylputrescine amidase: FOKN1_1800.
N-Methylhydantoin <=> N-Carbamoylsarcosine. ATP + N-Methylhydantoin + 2 H2O <=> ADP + Orthophosphate + N-Carbamoylsarcosine (R03187, EC 3.5.2.14). Catalysed by N-methylhydantoinase A: FOKN1_3041; N-methylhydantoinase B: FOKN1_2550.
L-1-Pyrroline-3-hydroxy-5-carboxylate => Hydroxyproline. Hydroxyproline + NAD+ <=> L-1-Pyrroline-3-hydroxy-5-carboxylate + NADH + H+ (R03291, EC 1.5.1.2). Catalysed by pyrroline-5-carboxylate reductase: FOKN1_3021.
L-1-Pyrroline-3-hydroxy-5-carboxylate => Hydroxyproline. Hydroxyproline + NADP+ <=> L-1-Pyrroline-3-hydroxy-5-carboxylate + NADPH + H+ (R03293, EC 1.5.1.2). Catalysed by pyrroline-5-carboxylate reductase: FOKN1_3021.
L-erythro-4-Hydroxyglutamate => (4R)-4-Hydroxy-2-oxoglutarate. L-erythro-4-Hydroxyglutamate + 2-Oxoglutarate <=> (4R)-4-Hydroxy-2-oxoglutarate + L-Glutamate (R05052, EC 2.6.1.1). Catalysed by aspartate aminotransferase: FOKN1_2161.
L-erythro-4-Hydroxyglutamate => (4R)-4-Hydroxy-2-oxoglutarate. D-Aspartate + (4R)-4-Hydroxy-2-oxoglutarate <=> Oxaloacetate + L-erythro-4-Hydroxyglutamate (R05053, EC 2.6.1.21). Catalysed by D-alanine transaminase: FOKN1_2857.
Peptide => L-Proline. Peptide + H2O <=> L-Proline + Peptide (R00135, EC 3.4.11.5). Catalysed by proline iminopeptidase: FOKN1_0337.

Name of this pathway: Arginine and proline metabolism - Thiohalobacter thiocyanaticus
KEGG pathway ttc00330
Class: Metabolism > Amino acid metabolism

## Modules complete in this genome
Proline biosynthesis, glutamate => proline (M00015)
